# Nutrient uptake > metal homeostasis > iron > regulation > iron uptake regulator (FIT)

Organism: Schrenkiella parvula
Source: MapMan bin assignment (PLAZA 5.0)

Genes assigned to this bin (1):
- Sp4g10970

Identifier: 25.4.2.1.5
Parent bin: Nutrient uptake > metal homeostasis > iron > regulation
